XMP biosynthesis via de novo pathway in Lysinibacillus macroides

Class: Purine metabolism. Proteins placed by automatic annotation (unreviewed entries).

Sub-pathway: XMP from IMP
Step 1 of 1: IMP dehydrogenase (EC 1.1.1.205). Genes: guaB (ADM90_12165, A0A0M9DKI9)
  IMP + NAD(+) + H2O = XMP + NADH + H(+) [RHEA:11708]
